Acetyl-CoA biosynthesis in Acinetobacter guerrae

Class: Metabolic intermediate biosynthesis. Proteins placed by automatic annotation (unreviewed entries).

Sub-pathway: acetyl-CoA from acetate
Step 1 of 2: acetate kinase (EC 2.7.2.1). Genes: ackA (D7V21_00360, A0A3A8EPH9)
  acetate + ATP = acetyl phosphate + ADP [RHEA:11352]
Step 2 of 2: phosphate acetyltransferase (EC 2.3.1.8). Genes: D7V21_00355 (A0A3A8EMF3)
  acetyl-CoA + phosphate = acetyl phosphate + CoA [RHEA:19521]
